UDP-N-acetyl-alpha-D-glucosamine biosynthesis in Nicoletella semolina

Class: Nucleotide-sugar biosynthesis. Proteins placed by automatic annotation (unreviewed entries).

Sub-pathway: UDP-N-acetyl-alpha-D-glucosamine from N-acetyl-alpha-D-glucosamine 1-phosphate
Step 1 of 1: UDP-N-acetylglucosamine diphosphorylase (EC 2.7.7.23); glucosamine-1-phosphate N-acetyltransferase (EC 2.3.1.157). Genes: glmU (EV693_10713, A0A4R2N8A7)
  N-acetyl-alpha-D-glucosamine 1-phosphate + UTP + H(+) = UDP-N-acetyl-alpha-D-glucosamine + diphosphate [RHEA:13509]
  alpha-D-glucosamine 1-phosphate + acetyl-CoA = N-acetyl-alpha-D-glucosamine 1-phosphate + CoA + H(+) [RHEA:13725]
